L-phenylalanine degradation in Alteripontixanthobacter maritimus

Class: Amino-acid degradation. Proteins placed by automatic annotation (unreviewed entries).

Sub-pathway: acetoacetate and fumarate from L-phenylalanine
Step 1 of 6: phenylalanine 4-monooxygenase (EC 1.14.16.1). Genes: phhA (HME9302_02537, A0A369QDL8)
  (6R)-L-erythro-5,6,7,8-tetrahydrobiopterin + L-phenylalanine + O2 = (4aS,6R)-4a-hydroxy-L-erythro-5,6,7,8-tetrahydrobiopterin + L-tyrosine [RHEA:20273]
